# Fatty acid biosynthesis - Rhododendron vialii
KEGG pathway rvl00061
Organism: Rhododendron vialii (Eukaryotes > Plants > Eudicots > Heath family)
The steps and any description are KEGG's general ones. This genome's genes are matched to them by orthology.
Class: Metabolism > Lipid metabolism

Fatty acid biosynthesis, elongation (module M00083, complete in this genome):
(1) Acetyl-[acyl-carrier protein] + Malonyl-[acyl-carrier protein] => Acetoacetyl-[acp]. Acetyl-[acyl-carrier protein] + Malonyl-[acyl-carrier protein] <=> Acetoacetyl-[acp] + CO2 + Acyl-carrier protein (R04355, EC 2.3.1.179). Catalysed by 3-oxoacyl-[acyl-carrier-protein] synthase II: 131312416, 131317935, 131317936, 131319814, 131319999, 131327011, 131328931.
(2) Acetoacetyl-[acp] <=> (3R)-3-Hydroxybutanoyl-[acyl-carrier protein]. (3R)-3-Hydroxybutanoyl-[acyl-carrier protein] + NADP+ <=> Acetoacetyl-[acp] + NADPH + H+ (R04533, EC 1.1.1.100). Catalysed by 3-oxoacyl-[acyl-carrier protein] reductase: 131309341, 131309734, 131309972, 131311101, 131319295, 131319297.
(3) (3R)-3-Hydroxybutanoyl-[acyl-carrier protein] <=> But-2-enoyl-[acyl-carrier protein]. (3R)-3-Hydroxybutanoyl-[acyl-carrier protein] <=> But-2-enoyl-[acyl-carrier protein] + H2O (R04428, EC 4.2.1.59). Catalysed by 3-hydroxyacyl-[acyl-carrier-protein] dehydratase: 131308881.
(4) But-2-enoyl-[acyl-carrier protein] <=> Butyryl-[acp]. Butyryl-[acp] + NAD+ <=> But-2-enoyl-[acyl-carrier protein] + NADH + H+ (R04429, EC 1.3.1.9). Catalysed by enoyl-[acyl-carrier protein] reductase I: 131313617, 131322818. Alternatively: Butyryl-[acp] + NADP+ <=> But-2-enoyl-[acyl-carrier protein] + NADPH + H+ (R04430, EC 1.3.1.10, 1.3.1.-). Catalysed by enoyl-[acyl-carrier protein] reductase I: 131313617, 131322818; mitochondrial enoyl-[acyl-carrier protein] reductase / trans-2-enoyl-CoA reductase: 131320305.
(5) Butyryl-[acp] + Malonyl-[acyl-carrier protein] => 3-Oxohexanoyl-[acp]. Butyryl-[acp] + Malonyl-[acyl-carrier protein] <=> 3-Oxohexanoyl-[acp] + CO2 + Acyl-carrier protein (R04952, EC 2.3.1.179). Catalysed by 3-oxoacyl-[acyl-carrier-protein] synthase II: 131312416, 131317935, 131317936, 131319814, 131319999, 131327011, 131328931.
(6) 3-Oxohexanoyl-[acp] <=> (3R)-3-Hydroxyhexanoyl-[acyl-carrier protein]. (3R)-3-Hydroxyhexanoyl-[acyl-carrier protein] + NADP+ <=> 3-Oxohexanoyl-[acp] + NADPH + H+ (R04953, EC 1.1.1.100). Catalysed by 3-oxoacyl-[acyl-carrier protein] reductase: 131309341, 131309734, 131309972, 131311101, 131319295, 131319297.
(7) (3R)-3-Hydroxyhexanoyl-[acyl-carrier protein] <=> trans-Hex-2-enoyl-[acp]. (3R)-3-Hydroxyhexanoyl-[acyl-carrier protein] <=> trans-Hex-2-enoyl-[acp] + H2O (R04954, EC 4.2.1.59). Catalysed by 3-hydroxyacyl-[acyl-carrier-protein] dehydratase: 131308881.
(8) trans-Hex-2-enoyl-[acp] <=> Hexanoyl-[acp]. Hexanoyl-[acp] + NAD+ <=> trans-Hex-2-enoyl-[acp] + NADH + H+ (R04955, EC 1.3.1.9). Catalysed by enoyl-[acyl-carrier protein] reductase I: 131313617, 131322818. Alternatively: Hexanoyl-[acp] + NADP+ <=> trans-Hex-2-enoyl-[acp] + NADPH + H+ (R04956, EC 1.3.1.10, 1.3.1.-). Catalysed by enoyl-[acyl-carrier protein] reductase I: 131313617, 131322818; mitochondrial enoyl-[acyl-carrier protein] reductase / trans-2-enoyl-CoA reductase: 131320305.
(9) Hexanoyl-[acp] + Malonyl-[acyl-carrier protein] => 3-Oxooctanoyl-[acp]. Hexanoyl-[acp] + Malonyl-[acyl-carrier protein] <=> 3-Oxooctanoyl-[acp] + CO2 + Acyl-carrier protein (R04957, EC 2.3.1.179). Catalysed by 3-oxoacyl-[acyl-carrier-protein] synthase II: 131312416, 131317935, 131317936, 131319814, 131319999, 131327011, 131328931.
(10) 3-Oxooctanoyl-[acp] <=> (3R)-3-Hydroxyoctanoyl-[acyl-carrier protein]. (3R)-3-Hydroxyoctanoyl-[acyl-carrier protein] + NADP+ <=> 3-Oxooctanoyl-[acp] + NADPH + H+ (R04536, EC 1.1.1.100). Catalysed by 3-oxoacyl-[acyl-carrier protein] reductase: 131309341, 131309734, 131309972, 131311101, 131319295, 131319297.
(11) (3R)-3-Hydroxyoctanoyl-[acyl-carrier protein] <=> trans-Oct-2-enoyl-[acp]. (3R)-3-Hydroxyoctanoyl-[acyl-carrier protein] <=> trans-Oct-2-enoyl-[acp] + H2O (R04537, EC 4.2.1.59). Catalysed by 3-hydroxyacyl-[acyl-carrier-protein] dehydratase: 131308881.
(12) trans-Oct-2-enoyl-[acp] <=> Octanoyl-[acp]. Octanoyl-[acp] + NAD+ <=> trans-Oct-2-enoyl-[acp] + NADH + H+ (R04958, EC 1.3.1.9). Catalysed by enoyl-[acyl-carrier protein] reductase I: 131313617, 131322818. Alternatively: Octanoyl-[acp] + NADP+ <=> trans-Oct-2-enoyl-[acp] + NADPH + H+ (R04959, EC 1.3.1.10, 1.3.1.-). Catalysed by enoyl-[acyl-carrier protein] reductase I: 131313617, 131322818; mitochondrial enoyl-[acyl-carrier protein] reductase / trans-2-enoyl-CoA reductase: 131320305.
(13) Octanoyl-[acp] + Malonyl-[acyl-carrier protein] => 3-Oxodecanoyl-[acp]. Octanoyl-[acp] + Malonyl-[acyl-carrier protein] <=> 3-Oxodecanoyl-[acp] + CO2 + Acyl-carrier protein (R04960, EC 2.3.1.179). Catalysed by 3-oxoacyl-[acyl-carrier-protein] synthase II: 131312416, 131317935, 131317936, 131319814, 131319999, 131327011, 131328931.
(14) 3-Oxodecanoyl-[acp] <=> (3R)-3-Hydroxydecanoyl-[acyl-carrier protein]. (3R)-3-Hydroxydecanoyl-[acyl-carrier protein] + NADP+ <=> 3-Oxodecanoyl-[acp] + NADPH (R04534, EC 1.1.1.100). Catalysed by 3-oxoacyl-[acyl-carrier protein] reductase: 131309341, 131309734, 131309972, 131311101, 131319295, 131319297.
(15) (3R)-3-Hydroxydecanoyl-[acyl-carrier protein] <=> trans-Dec-2-enoyl-[acp]. (3R)-3-Hydroxydecanoyl-[acyl-carrier protein] <=> trans-Dec-2-enoyl-[acp] + H2O (R04535, EC 4.2.1.59). Catalysed by 3-hydroxyacyl-[acyl-carrier-protein] dehydratase: 131308881.
(16) trans-Dec-2-enoyl-[acp] <=> Decanoyl-[acp]. Decanoyl-[acp] + NAD+ <=> trans-Dec-2-enoyl-[acp] + NADH + H+ (R04961, EC 1.3.1.9). Catalysed by enoyl-[acyl-carrier protein] reductase I: 131313617, 131322818. Alternatively: Decanoyl-[acp] + NADP+ <=> trans-Dec-2-enoyl-[acp] + NADPH + H+ (R04962, EC 1.3.1.10, 1.3.1.-). Catalysed by enoyl-[acyl-carrier protein] reductase I: 131313617, 131322818; mitochondrial enoyl-[acyl-carrier protein] reductase / trans-2-enoyl-CoA reductase: 131320305.
(17) Decanoyl-[acp] + Malonyl-[acyl-carrier protein] => 3-Oxododecanoyl-[acp]. Decanoyl-[acp] + Malonyl-[acyl-carrier protein] <=> 3-Oxododecanoyl-[acp] + CO2 + Acyl-carrier protein (R04963, EC 2.3.1.179). Catalysed by 3-oxoacyl-[acyl-carrier-protein] synthase II: 131312416, 131317935, 131317936, 131319814, 131319999, 131327011, 131328931.
(18) 3-Oxododecanoyl-[acp] <=> (3R)-3-Hydroxydodecanoyl-[acyl-carrier protein]. (3R)-3-Hydroxydodecanoyl-[acyl-carrier protein] + NADP+ <=> 3-Oxododecanoyl-[acp] + NADPH + H+ (R04964, EC 1.1.1.100). Catalysed by 3-oxoacyl-[acyl-carrier protein] reductase: 131309341, 131309734, 131309972, 131311101, 131319295, 131319297.
(19) (3R)-3-Hydroxydodecanoyl-[acyl-carrier protein] <=> trans-Dodec-2-enoyl-[acp]. (3R)-3-Hydroxydodecanoyl-[acyl-carrier protein] <=> trans-Dodec-2-enoyl-[acp] + H2O (R04965, EC 4.2.1.59). Catalysed by 3-hydroxyacyl-[acyl-carrier-protein] dehydratase: 131308881.
(20) trans-Dodec-2-enoyl-[acp] <=> Dodecanoyl-[acyl-carrier protein]. Dodecanoyl-[acyl-carrier protein] + NAD+ <=> trans-Dodec-2-enoyl-[acp] + NADH + H+ (R04724, EC 1.3.1.9). Catalysed by enoyl-[acyl-carrier protein] reductase I: 131313617, 131322818. Alternatively: Dodecanoyl-[acyl-carrier protein] + NADP+ <=> trans-Dodec-2-enoyl-[acp] + NADPH + H+ (R04725, EC 1.3.1.10, 1.3.1.-). Catalysed by enoyl-[acyl-carrier protein] reductase I: 131313617, 131322818; mitochondrial enoyl-[acyl-carrier protein] reductase / trans-2-enoyl-CoA reductase: 131320305.
(21) Dodecanoyl-[acyl-carrier protein] + Malonyl-[acyl-carrier protein] => 3-Oxotetradecanoyl-[acp]. Dodecanoyl-[acyl-carrier protein] + Malonyl-[acyl-carrier protein] <=> 3-Oxotetradecanoyl-[acp] + CO2 + Acyl-carrier protein (R04726, EC 2.3.1.179). Catalysed by 3-oxoacyl-[acyl-carrier-protein] synthase II: 131312416, 131317935, 131317936, 131319814, 131319999, 131327011, 131328931.
(22) 3-Oxotetradecanoyl-[acp] <=> (3R)-3-Hydroxytetradecanoyl-[acyl-carrier protein]. (3R)-3-Hydroxytetradecanoyl-[acyl-carrier protein] + NADP+ <=> 3-Oxotetradecanoyl-[acp] + NADPH + H+ (R04566, EC 1.1.1.100). Catalysed by 3-oxoacyl-[acyl-carrier protein] reductase: 131309341, 131309734, 131309972, 131311101, 131319295, 131319297.
(23) (3R)-3-Hydroxytetradecanoyl-[acyl-carrier protein] <=> trans-Tetradec-2-enoyl-[acp]. (3R)-3-Hydroxytetradecanoyl-[acyl-carrier protein] <=> trans-Tetradec-2-enoyl-[acp] + H2O (R04568, EC 4.2.1.59). Catalysed by 3-hydroxyacyl-[acyl-carrier-protein] dehydratase: 131308881.
(24) trans-Tetradec-2-enoyl-[acp] <=> Tetradecanoyl-[acp]. Tetradecanoyl-[acp] + NAD+ <=> trans-Tetradec-2-enoyl-[acp] + NADH + H+ (R04966, EC 1.3.1.9). Catalysed by enoyl-[acyl-carrier protein] reductase I: 131313617, 131322818. Alternatively: Tetradecanoyl-[acp] + NADP+ <=> trans-Tetradec-2-enoyl-[acp] + NADPH + H+ (R04967, EC 1.3.1.10, 1.3.1.-). Catalysed by enoyl-[acyl-carrier protein] reductase I: 131313617, 131322818; mitochondrial enoyl-[acyl-carrier protein] reductase / trans-2-enoyl-CoA reductase: 131320305.
(25) Tetradecanoyl-[acp] + Malonyl-[acyl-carrier protein] => 3-Oxohexadecanoyl-[acp]. Tetradecanoyl-[acp] + Malonyl-[acyl-carrier protein] <=> 3-Oxohexadecanoyl-[acp] + CO2 + Acyl-carrier protein (R04968, EC 2.3.1.179). Catalysed by 3-oxoacyl-[acyl-carrier-protein] synthase II: 131312416, 131317935, 131317936, 131319814, 131319999, 131327011, 131328931.
(26) 3-Oxohexadecanoyl-[acp] <=> (3R)-3-Hydroxypalmitoyl-[acyl-carrier protein]. (3R)-3-Hydroxypalmitoyl-[acyl-carrier protein] + NADP+ <=> 3-Oxohexadecanoyl-[acp] + NADPH + H+ (R04543, EC 1.1.1.100). Catalysed by 3-oxoacyl-[acyl-carrier protein] reductase: 131309341, 131309734, 131309972, 131311101, 131319295, 131319297.
(27) (3R)-3-Hydroxypalmitoyl-[acyl-carrier protein] <=> trans-Hexadec-2-enoyl-[acp]. (3R)-3-Hydroxypalmitoyl-[acyl-carrier protein] <=> trans-Hexadec-2-enoyl-[acp] + H2O (R04544, EC 4.2.1.59). Catalysed by 3-hydroxyacyl-[acyl-carrier-protein] dehydratase: 131308881.
(28) trans-Hexadec-2-enoyl-[acp] <=> Hexadecanoyl-[acp]. Hexadecanoyl-[acp] + NAD+ <=> trans-Hexadec-2-enoyl-[acp] + NADH + H+ (R04969, EC 1.3.1.9). Catalysed by enoyl-[acyl-carrier protein] reductase I: 131313617, 131322818. Alternatively: Hexadecanoyl-[acp] + NADP+ <=> trans-Hexadec-2-enoyl-[acp] + NADPH + H+ (R04970, EC 1.3.1.10, 1.3.1.-). Catalysed by enoyl-[acyl-carrier protein] reductase I: 131313617, 131322818; mitochondrial enoyl-[acyl-carrier protein] reductase / trans-2-enoyl-CoA reductase: 131320305.

Fatty acid biosynthesis, initiation (module M00082, complete in this genome):
(1) Acetyl-CoA <=> Malonyl-CoA. ATP + Acetyl-CoA + HCO3- <=> ADP + Orthophosphate + Malonyl-CoA (R00742, EC 6.4.1.2). Catalysed by acetyl-CoA carboxylase, biotin carboxylase subunit: 131318551; acetyl-CoA carboxylase carboxyl transferase subunit alpha: 131324812, 131325958; acetyl-CoA carboxylase biotin carboxyl carrier protein: 131299197, 131310949; acetyl-CoA carboxylase / biotin carboxylase 1: 131334042.
(2) Malonyl-CoA => Malonyl-[acyl-carrier protein]. Malonyl-CoA + Acyl-carrier protein <=> CoA + Malonyl-[acyl-carrier protein] (R01626, EC 2.3.1.39). Catalysed by [acyl-carrier-protein] S-malonyltransferase: 131314266.
(3) From the substrate of step 1: Acetyl-CoA => Acetyl-[acyl-carrier protein]. Reaction R01624. No gene is listed for this step.
(4) Acetyl-[acyl-carrier protein] + Malonyl-[acyl-carrier protein] => Acetoacetyl-[acp]. Reaction R04355 (131312416, 131317935, 131317936, 131319814, 131319999, 131327011, 131328931), as in step 1 of module M00083.
Alternative to steps 3-4: Acetyl-CoA + Malonyl-[acyl-carrier protein] => Acetoacetyl-[acp]. Acetyl-CoA + Malonyl-[acyl-carrier protein] <=> Acetoacetyl-[acp] + CoA + CO2 (R10707, EC 2.3.1.180). Catalysed by 3-oxoacyl-[acyl-carrier-protein] synthase III: 131320551, 131332337.

Further reactions:
Hexadecanoic acid => Palmitoyl-CoA. ATP + Hexadecanoic acid + CoA <=> AMP + Palmitoyl-CoA + Diphosphate (R01280, EC 6.2.1.3). Catalysed by long-chain-fatty-acid---CoA ligase: 131299472, 131300913, 131307561, 131308188, 131314658, 131317896, 131321644, 131323447, 131328785, 131333630, 131334564, 131334857.
Acyl-[acyl-carrier protein] + Malonyl-[acyl-carrier protein] => 3-Oxoacyl-[acyl-carrier protein]. Acyl-[acyl-carrier protein] + Malonyl-[acyl-carrier protein] <=> 3-Oxoacyl-[acyl-carrier protein] + CO2 + Acyl-carrier protein (R02768, EC 2.3.1.179). Catalysed by 3-oxoacyl-[acyl-carrier-protein] synthase II: 131312416, 131317935, 131317936, 131319814, 131319999, 131327011, 131328931.
3-Oxoacyl-[acyl-carrier protein] <=> (3R)-3-Hydroxyacyl-[acyl-carrier protein]. (3R)-3-Hydroxyacyl-[acyl-carrier protein] + NADP+ <=> 3-Oxoacyl-[acyl-carrier protein] + NADPH + H+ (R02767, EC 1.1.1.100). Catalysed by 3-oxoacyl-[acyl-carrier protein] reductase: 131309341, 131309734, 131309972, 131311101, 131319295, 131319297.
(3R)-3-Hydroxyacyl-[acyl-carrier protein] <=> trans-2,3-Dehydroacyl-[acyl-carrier protein]. (3R)-3-Hydroxyacyl-[acyl-carrier protein] <=> trans-2,3-Dehydroacyl-[acyl-carrier protein] + H2O (R10208, EC 4.2.1.59). Catalysed by 3-hydroxyacyl-[acyl-carrier-protein] dehydratase: 131308881.
trans-2,3-Dehydroacyl-[acyl-carrier protein] <=> Acyl-[acyl-carrier protein]. Acyl-[acyl-carrier protein] + NAD+ <=> trans-2,3-Dehydroacyl-[acyl-carrier protein] + NADH + H+ (R01403, EC 1.3.1.9). Catalysed by enoyl-[acyl-carrier protein] reductase I: 131313617, 131322818.
trans-2,3-Dehydroacyl-[acyl-carrier protein] <=> Acyl-[acyl-carrier protein]. Acyl-[acyl-carrier protein] + NADP+ <=> trans-2,3-Dehydroacyl-[acyl-carrier protein] + NADPH + H+ (R01404, EC 1.3.1.10, 1.3.1.-). Catalysed by enoyl-[acyl-carrier protein] reductase I: 131313617, 131322818; mitochondrial enoyl-[acyl-carrier protein] reductase / trans-2-enoyl-CoA reductase: 131320305.
Hexadecanoyl-[acp] + Malonyl-[acyl-carrier protein] => 3-Oxostearoyl-[acp]. Hexadecanoyl-[acp] + Malonyl-[acyl-carrier protein] <=> 3-Oxostearoyl-[acp] + Acyl-carrier protein + CO2 (R07762, EC 2.3.1.179). Catalysed by 3-oxoacyl-[acyl-carrier-protein] synthase II: 131312416, 131317935, 131317936, 131319814, 131319999, 131327011, 131328931.
3-Oxostearoyl-[acp] <=> (3R)-3-Hydroxyoctadecanoyl-[acyl-carrier protein]. 3-Oxostearoyl-[acp] + NADPH + H+ <=> (3R)-3-Hydroxyoctadecanoyl-[acyl-carrier protein] + NADP+ (R07763, EC 1.1.1.100). Catalysed by 3-oxoacyl-[acyl-carrier protein] reductase: 131309341, 131309734, 131309972, 131311101, 131319295, 131319297.
(3R)-3-Hydroxyoctadecanoyl-[acyl-carrier protein] <=> (2E)-Octadecenoyl-[acp]. (3R)-3-Hydroxyoctadecanoyl-[acyl-carrier protein] <=> (2E)-Octadecenoyl-[acp] + H2O (R07764, EC 2.3.1.-, 4.2.1.-). Catalysed by 3-hydroxyacyl-[acyl-carrier-protein] dehydratase: 131308881.
(2E)-Octadecenoyl-[acp] <=> Octadecanoyl-[acyl-carrier protein]. (2E)-Octadecenoyl-[acp] + NADH + H+ <=> Octadecanoyl-[acyl-carrier protein] + NAD+ (R07765, EC 1.3.1.9). Catalysed by enoyl-[acyl-carrier protein] reductase I: 131313617, 131322818.
Octadecanoyl-[acyl-carrier protein] => Oleoyl-[acyl-carrier protein]. Octadecanoyl-[acyl-carrier protein] + 2 Reduced ferredoxin + Oxygen + 2 H+ <=> Oleoyl-[acyl-carrier protein] + 2 Oxidized ferredoxin + 2 H2O (R03370, EC 1.14.19.2). Catalysed by acyl-[acyl-carrier protein] desaturase: 131300502, 131300503, 131300686, 131300688, 131300690, 131300691, 131300692, 131300694, 131300697, 131300698, 131316884, 131316885.
Oleoyl-[acyl-carrier protein] => (9Z)-Octadecenoic acid. Oleoyl-[acyl-carrier protein] + H2O <=> Acyl-carrier protein + (9Z)-Octadecenoic acid (R02814, EC 3.1.2.14). Catalysed by fatty acyl-ACP thioesterase A: 131312611, 131320076, 131320097, 131320106, 131320123.
Octadecanoyl-[acyl-carrier protein] => Octadecanoic acid. Octadecanoyl-[acyl-carrier protein] + H2O <=> Acyl-carrier protein + Octadecanoic acid (R08163, EC 3.1.2.14). Catalysed by fatty acyl-ACP thioesterase A: 131312611, 131320076, 131320097, 131320106, 131320123.
Octanoyl-[acp] => Octanoic acid. Octanoyl-[acp] + H2O <=> Acyl-carrier protein + Octanoic acid (R08157, EC 3.1.2.21). Catalysed by fatty acyl-ACP thioesterase B: 131301689, 131320198, 131335183.
Decanoyl-[acp] => Decanoic acid. Decanoyl-[acp] + H2O <=> Acyl-carrier protein + Decanoic acid (R08158, EC 3.1.2.21). Catalysed by fatty acyl-ACP thioesterase B: 131301689, 131320198, 131335183.
Dodecanoyl-[acyl-carrier protein] => Dodecanoic acid. Dodecanoyl-[acyl-carrier protein] + H2O <=> Acyl-carrier protein + Dodecanoic acid (R04014, EC 3.1.2.14, 3.1.2.21). Catalysed by fatty acyl-ACP thioesterase B: 131301689, 131320198, 131335183.
Tetradecanoyl-[acp] => Tetradecanoic acid. Tetradecanoyl-[acp] + H2O <=> Acyl-carrier protein + Tetradecanoic acid (R08159, EC 3.1.2.14). Catalysed by fatty acyl-ACP thioesterase B: 131301689, 131320198, 131335183.
Hexadecanoyl-[acp] => Hexadecanoic acid. Hexadecanoyl-[acp] + H2O <=> Acyl-carrier protein + Hexadecanoic acid (R01706, EC 3.1.2.14). Catalysed by fatty acyl-ACP thioesterase B: 131301689, 131320198, 131335183.
Hexadecanoyl-[acp] => Hexadecenoyl-[acyl-carrier protein]. Hexadecanoyl-[acp] + 2 Reduced ferredoxin + Oxygen + 2 H+ <=> Hexadecenoyl-[acyl-carrier protein] + 2 Oxidized ferredoxin + 2 H2O (R08161, EC 1.14.19.2). Catalysed by acyl-[acyl-carrier protein] desaturase: 131300502, 131300503, 131300686, 131300688, 131300690, 131300691, 131300692, 131300694, 131300697, 131300698, 131316884, 131316885.
Hexadecenoyl-[acyl-carrier protein] => (9Z)-Hexadecenoic acid. Hexadecenoyl-[acyl-carrier protein] + H2O <=> Acyl-carrier protein + (9Z)-Hexadecenoic acid (R08162, EC 3.1.2.14). Catalysed by fatty acyl-ACP thioesterase A: 131312611, 131320076, 131320097, 131320106, 131320123.
Long-chain fatty acid => Long-chain acyl-CoA. ATP + Long-chain fatty acid + CoA <=> AMP + Diphosphate + Long-chain acyl-CoA (R00390, EC 6.2.1.3). Catalysed by long-chain-fatty-acid---CoA ligase: 131299472, 131300913, 131307561, 131308188, 131314658, 131317896, 131321644, 131323447, 131328785, 131333630, 131334564, 131334857.
Malonate => Malonyl-CoA. ATP + Malonate + CoA <=> AMP + Diphosphate + Malonyl-CoA (R12300, EC 6.2.1.76, 6.2.1.-). Catalysed by malonyl-CoA/methylmalonyl-CoA synthetase: 131336310.
Long-chain acyl-[acyl-carrier protein] => Long-chain fatty acid. Long-chain acyl-[acyl-carrier protein] + H2O <=> Acyl-carrier protein + Long-chain fatty acid (R12329, EC 3.1.2.14, 3.1.2.21). Catalysed by fatty acyl-ACP thioesterase B: 131301689, 131320198, 131335183; fatty acyl-ACP thioesterase A: 131312611, 131320076, 131320097, 131320106, 131320123.

Other genes on the map:
131314440: acyl carrier protein 3, mitochondrial isoform X1 [K03955]
131318867: acyl carrier protein 1, mitochondrial [K03955]
131327214: acyl carrier protein 2, mitochondrial [K03955]

Modules complete in this genome:
beta-Oxidation, acyl-CoA synthesis (M00086)
Fatty acid biosynthesis, initiation (M00082)
Fatty acid biosynthesis, elongation (M00083)
